A KEGG organism pathway
Organism: Streptococcus nidrosiense (Prokaryotes > Bacteria > Bacilli > Streptococcus)
Derived from the reference map by orthology, which does not show that the pathway is active here.
Only part of this genome's gene assignments is listed here.

Reactions:
* Acyl phosphate + sn-Glycerol 3-phosphate => 1-Acyl-sn-glycerol 3-phosphate. Acyl phosphate + sn-Glycerol 3-phosphate <=> 1-Acyl-sn-glycerol 3-phosphate + Orthophosphate (R12241, EC 2.3.1.275). Catalysed by acyl phosphate:glycerol-3-phosphate acyltransferase: plsY (AAFQ93_07870).
* 1,2-Diacyl-sn-glycerol => 1,2-Diacyl-3-alpha-D-glucosyl-sn-glycerol. UDP-glucose + 1,2-Diacyl-sn-glycerol <=> UDP + 1,2-Diacyl-3-alpha-D-glucosyl-sn-glycerol (R10850, EC 2.4.1.337). Catalysed by 1,2-diacylglycerol 3-alpha-glucosyltransferase: AAFQ93_05995.
* Acyl-[acyl-carrier protein] => Acyl phosphate. Acyl-[acyl-carrier protein] + Orthophosphate <=> Acyl phosphate + Acyl-carrier protein (R12240, EC 2.3.1.274). Catalysed by phosphate acyltransferase: plsX (AAFQ93_01695).

This pathway is Glycerolipid metabolism - Streptococcus nidrosiense.
KEGG pathway snid00561
Class: Metabolism > Lipid metabolism
